Path2Models BMID000000142467: Arginine and proline metabolism
Organism: Oryza sativa subsp. japonica
43 reactions and 58 genes.
The model assigns no subsystems; reactions are grouped by the KEGG pathway of their KEGG reaction, so a group may be only a fragment of its pathway. Arrows are two-way because the pipeline did not curate directions.

reaction | equation | compartment | EC | gene rule | PMID
2-(Nomega-L-arginino)succinate arginine-lyase (fumarate-forming) | L-argininium(1+) + fumarate(2-) <-> (N(omega)-L-arginino)succinate(1-) | intracellular | 4.3.2.1 | Os03t0305500_01 | -
L-Citrulline:L-aspartate ligase (AMP-forming) | H(+) + diphosphate(3-) + AMP + (N(omega)-L-arginino)succinate(1-) <-> L-citrulline zwitterion + ATP + L-aspartate(1-) | intracellular | 6.3.4.5 | Os12t0235800_01 | -
Carbamoyl-phosphate:L-ornithine carbamoyltransferase | H(+) + L-citrulline zwitterion + phosphate <-> L-ornithinium(1+) + carbamoyl phosphate(2-) | intracellular | 2.1.3.3 | Os02t0704800_01 | -
L-Arginine amidinohydrolase | H2O + L-argininium(1+) <-> L-ornithinium(1+) + urea | intracellular | 3.5.3.1 | Os04t0106300_01 | -
N2-Acetyl-L-ornithine amidohydrolase | H2O + N(2)-acetyl-L-ornithine zwitterion <-> L-ornithinium(1+) + acetate | intracellular | 3.5.1.14, 3.5.1.16 | Os08t0511900_01 or Os02t0690800_01 or Os03t0279400_02 | -
N2-Acetyl-L-ornithine:L-glutamate N-acetyltransferase | L-ornithinium(1+) + N-acetyl-L-glutamate(2-) <-> N(2)-acetyl-L-ornithine zwitterion + L-glutamate | intracellular | 2.3.1.35 | Os03t0279400_02 or Os02t0690800_01 or Os08t0511900_01 | -
L-glutamate:NAD+ oxidoreductase (deaminating) | H2O + NAD(+) + L-glutamate <-> H(+) + NADH(2-) + NH4(+) + 2-oxoglutarate | intracellular | 1.4.1.2, 1.4.1.3, 1.4.1.4 | Os02t0650900_01 or Os03t0794500_01 or Os04t0543900_02 or Os01t0558200_01 or Os01t0682001_01 | -
L-Glutamate:NADP+ oxidoreductase (deaminating) | H2O + NADP(+) + L-glutamate <-> H(+) + NH4(+) + 2-oxoglutarate + NADPH | intracellular | 1.4.1.13, 1.4.1.2, 1.4.1.3, 1.4.1.4 | Os02t0650900_01 or Os03t0794500_01 or Os04t0543900_02 or Os01t0558200_01 or Os01t0682001_01 | -
L-Ornithine:2-oxo-acid aminotransferase | L-ornithinium(1+) + 2-oxoglutarate <-> L-glutamic 5-semialdehyde zwitterion + L-glutamate | intracellular | 2.6.1.13 | Os03t0643300_02 | -
L-Glutamate 5-semialdehyde:NAD+ oxidoreductase | H2O + L-glutamic 5-semialdehyde zwitterion + NAD(+) <-> 2 H(+) + NADH(2-) + L-glutamate | intracellular | 1.5.1.12 | Os05t0536400_01 | -
L-Glutamate:ammonia ligase (ADP-forming) | H(+) + L-glutamine zwitterion + ADP + phosphate <-> NH4(+) + ATP + L-glutamate | intracellular | 6.3.1.2 | Os02t0735200_01 or Os03t0223400_01 or Os03t0712800_02 or Os04t0659100_01 | -
(S)-1-pyrroline-5-carboxylate:NAD+ oxidoreductase | 2 H2O + (S)-1-pyrroline-5-carboxylate + NAD(+) <-> H(+) + NADH(2-) + L-glutamate | intracellular | 1.5.1.-, 1.5.1.12 | Os05t0536400_01 | -
(S)-1-pyrroline-5-carboxylate:NADP+ oxidoreductase | 2 H2O + (S)-1-pyrroline-5-carboxylate + NADP(+) <-> H(+) + NADPH + L-glutamate | intracellular | 1.5.1.12 | Os05t0536400_01 | -
acetyl-CoA:L-glutamate N-acetyltransferase | H(+) + CoA + N-acetyl-L-glutamate(2-) <-> acetyl-CoA(4-) + L-glutamate | intracellular | 2.1.4.1, 2.3.1.1 | Os03t0279400_02 or Os03t0431200_00 or Os07t0585600_01 | -
L-erythro-4-hydroxyglutamate:2-oxoglutarate aminotransferase | 2-oxoglutarate + 4-hydroxy-L-glutamate(1-) <-> L-glutamate + D-4-hydroxy-2-oxoglutarate | intracellular | 2.6.1.1, 2.6.1.23 | Os01t0760600_01 or Os02t0236000_01 or Os06t0548000_01 | -
D-Aspartate:2-oxoglutarate aminotransferase | 4-hydroxy-L-glutamate(1-) + oxaloacetate <-> D-4-hydroxy-2-oxoglutarate + D-aspartate(1-) | intracellular | 2.6.1.21 | Os01t0760600_01 or Os02t0236000_01 or Os06t0548000_01 | -
ATP:L-glutamate 5-phosphotransferase | ATP + L-glutamate <-> L-gamma-glutamyl phosphate(2-) + ADP | intracellular | 2.7.2.11 | Os01t0848200_01 or Os05t0455500_02 | -
L-glutamate-5-semialdehyde:NADP+ 5-oxidoreductase (phosphorylating) | H(+) + L-gamma-glutamyl phosphate(2-) + NADPH <-> L-glutamic 5-semialdehyde zwitterion + NADP(+) + phosphate | intracellular | 1.2.1.41 | Os01t0848200_01 or Os05t0455500_02 | -
N-acetyl-L-glutamate-5-semialdehyde:NADP+ 5-oxidoreductase (phosphrylating) | H(+) + N-acetyl-L-gamma-glutamyl phosphate(3-) + NADPH <-> 2-acetamido-5-oxopentanoate + NADP(+) + phosphate | intracellular | 1.2.1.38 | Os03t0617900_01 | -
L-Proline:NADP+ 5-oxidoreductase | 2 H(+) + (S)-1-pyrroline-5-carboxylate + NADPH <-> L-proline + NADP(+) | intracellular | 1.5.1.2 | Os01t0948400_01 or Os10t0550900_01 | -
trans-4-Hydroxy-L-proline:NADP+ 5-oxidoreductase | H(+) + H(+) + NADPH + 1-pyrroline-3-hydroxy-5-carboxylate <-> NADP(+) + trans-4-hydroxy-L-proline zwitterion | intracellular | 1.5.1.12, 1.5.1.2 | Os01t0948400_01 | -
L-Proline,2-oxoglutarate:oxygen oxidoreductase (4-hydroxylating) | CO(2) + succinate(2-) + trans-4-hydroxy-L-proline zwitterion <-> L-proline + 2-oxoglutarate + dioxygen | intracellular | 1.14.11.-, 1.14.11.2, 1.14.11.29 | Os03t0761900_01 or Os03t0803500_01 or Os04t0346000_01 or Os05t0489100_01 or Os07t0194500_01 or Os10t0413500_01 or Os10t0497800_01 | -
L-Proline:NAD+ 5-oxidoreductase | H(+) + H(+) + NADH(2-) + (S)-1-pyrroline-5-carboxylate <-> L-proline + NAD(+) | intracellular | 1.5.1.2, 1.5.99.8 | Os01t0948400_01 or Os10t0550900_01 | -
trans-4-Hydroxy-L-proline:NAD+ 5-oxidoreductase | H(+) + H(+) + NADH(2-) + 1-pyrroline-3-hydroxy-5-carboxylate <-> NAD(+) + trans-4-hydroxy-L-proline zwitterion | intracellular | 1.5.1.12, 1.5.1.2 | Os01t0948400_01 | -
trans-4-Hydroxy-L-proline:(acceptor) oxidoreductase | H(+) + FADH2 + 1-pyrroline-3-hydroxy-5-carboxylate <-> trans-4-hydroxy-L-proline zwitterion + FAD | intracellular | 1.5.-.-, 1.5.1.12, 1.5.99.8 | Os01t0948400_01 | -
L-1-Pyrroline-3-hydroxy-5-carboxylate:NAD+ oxidoreductase | 2 H2O + NAD(+) + 1-pyrroline-3-hydroxy-5-carboxylate <-> H(+) + NADH(2-) + 4-hydroxy-L-glutamate(1-) | intracellular | 1.5.1.-, 1.5.1.12 | Os05t0536400_01 | -
L-1-Pyrroline-3-hydroxy-5-carboxylate:NADP+ oxidoreductase | 2 H2O + NADP(+) + 1-pyrroline-3-hydroxy-5-carboxylate <-> H(+) + 4-hydroxy-L-glutamate(1-) + NADPH | intracellular | 1.5.1.12 | Os05t0536400_01 | -
L-erythro-4-Hydroxyglutamate:NAD+ oxidoreductase | H2O + L-4-hydroxyglutamate semialdehyde + NAD(+) <-> 2 H(+) + NADH(2-) + 4-hydroxy-L-glutamate(1-) | intracellular | 1.5.1.12, 1.5.99.8 | Os05t0536400_01 or Os10t0550900_01 | -
4-aminobutanal:NAD+ 1-oxidoreductase | H2O + 4-ammoniobutanal + NAD(+) <-> 2 H(+) + NADH(2-) + 4-aminobutanoate | intracellular | 1.2.1.-, 1.2.1.19, 1.2.1.3 | Os02t0646500_01 or Os02t0647900_01 or Os02t0730000_02 or Os04t0540600_01 or Os06t0270900_01 or Os09t0440300_01 or Os11t0186200_01 | -
4-Aminobutyraldehyde:NAD+ oxidoreductase | H2O + 4-ammoniobutanal + NADP(+) <-> 2 H(+) + 4-aminobutanoate + NADPH | intracellular | 1.2.1.3 | Os02t0646500_01 or Os02t0647900_01 or Os02t0730000_02 or Os04t0540600_01 or Os06t0270900_01 or Os09t0440300_01 or Os11t0186200_01 | -
N4-Acetylaminobutanal:NAD+ oxidoreductase | 2 H(+) + NADH(2-) + 4-acetamidobutanoate <-> 4-acetamidobutanal + H2O + NAD(+) | intracellular | 1.2.1.3 | Os02t0646500_01 or Os02t0647900_01 or Os02t0730000_02 or Os04t0540600_01 or Os06t0270900_01 or Os09t0440300_01 or Os11t0186200_01 | -
L-proline:(acceptor) oxidoreductase | H(+) + AH2 + (S)-1-pyrroline-5-carboxylate <-> L-proline + an oxidized electron acceptor | intracellular | 1.5.99.8 | Os10t0550900_01 or Os01t0948400_01 | -
R00135 | H2O + a peptide <-> L-proline + a peptide | intracellular | 3.4.11.5 | Os05t0513900_01 | -
L-Glutamine amidohydrolase | H2O + L-glutamine zwitterion <-> NH4(+) + L-glutamate | intracellular | 1.4.1.13, 1.4.7.1, 3.5.1.2, 3.5.1.38, 4.3.3.6, 6.3.5.4, 6.3.5.5 | Os02t0735200_01 or Os03t0223400_01 or Os03t0712800_02 or Os04t0659100_01 | -
Agmatine iminohydrolase | H2O + agmatinium(2+) <-> N-carbamoylputrescinium(1+) + NH4(+) | intracellular | 3.5.3.12 | Os04t0466600_01 | -
N-Carbamoylputrescine amidohydrolase | 2 H(+) + N-carbamoylputrescinium(1+) + H2O <-> putrescine + CO(2) + NH4(+) | intracellular | 3.5.1.53 | Os02t0533900_01 | -
S-adenosyl-L-methionine carboxy-lyase [(5-deoxy-5-adenosyl)(3-aminopropyl)methylsulfonium-forming] | H(+) + S-adenosyl-L-methionine <-> CO(2) + S-adenosylmethioninaminium | intracellular | 4.1.1.50 | Os02t0611200_01 or Os04t0498600_01 or Os05t0141800_00 or Os09t0424300_01 | -
S-adenosylmethioninamine:putrescine 3-aminopropyltransferase | H(+) + spermidine(3+) + 5'-S-methyl-5'-thioadenosine <-> putrescine + S-adenosylmethioninaminium | intracellular | 2.5.1.16 | Os02t0237100_01 or Os06t0528600_01 or Os07t0408700_02 | -
S-adenosylmethioninamine:spermidine 3-aminopropyltransferase | H(+) + 5'-S-methyl-5'-thioadenosine + spermine(4+) <-> spermidine(3+) + S-adenosylmethioninaminium | intracellular | 2.5.1.16, 2.5.1.22 | Os02t0237100_01 or Os06t0528600_01 or Os07t0408700_02 | -
L-ornithine carboxy-lyase (putrescine-forming) | H(+) + L-ornithinium(1+) <-> putrescine + CO(2) | intracellular | 4.1.1.17 | Os02t0482400_01 or Os09t0543400_00 | -
L-arginine carboxy-lyase (agmatine-forming) | H(+) + L-argininium(1+) <-> CO(2) + agmatinium(2+) | intracellular | 4.1.1.19 | Os04t0107600_01 or Os06t0131300_00 | -
N-acetyl-L-citrulline amidohydrolase | H2O + N-acetyl-L-citrullinate <-> L-citrulline zwitterion + acetate | intracellular | 3.5.1.16, 3.5.1.- | Os02t0690800_01 | -
ATP:N-acetyl-L-glutamate 5-phosphotransferase | ATP + N-acetyl-L-glutamate(2-) <-> N-acetyl-L-gamma-glutamyl phosphate(3-) + ADP | intracellular | 2.7.2.8 | Os02t0657600_00 or Os04t0550500_01 | -